EMBL GEMs Xylanimonas cellulosilytica DSM 15894: Threonine and Lysine Metabolism
Organism: Xylanimonas cellulosilytica DSM 15894
13 reactions and 15 genes.
The model file names no subsystems; reactions are grouped by the subsystem or pathway that their identifiers have in BiGG, VMH, KEGG or MetaCyc, so a group may be only a fragment of its pathway.

- L-Aspartate + ATP <=> 4-Phospho-L-aspartate + ADP in the cytosol. Aspartate kinase (EC 2.7.2.4), encoded by WP_012877066.1.
- L-Aspartate 4-semialdehyde + NADP+ + Phosphate <=> 4-Phospho-L-aspartate + H+ + NADPH in the cytosol. Aspartate-semialdehyde dehydrogenase (EC 1.2.1.11), encoded by WP_012877067.1.
- L-Allo-threonine + NADP+ <=> L-2-Amino-3-oxobutanoate + H+ + NADPH in the cytosol. L-allo-threonine dehydrogenase (EC 1.1.1.381), encoded by WP_012877918.1.
- L-Homoserine + NADP+ <=> L-Aspartate 4-semialdehyde + H+ + NADPH in the cytosol. Homoserine dehydrogenase (NADPH) (EC 1.1.1.3), encoded by WP_012879222.1.
- L-Aspartate 4-semialdehyde + Pyruvate => 2,3-Dihydrodipicolinate + H+ + 2 H2O in the cytosol. Dihydrodipicolinate synthase, encoded by WP_012878002.1.
- 2,3-Dihydrodipicolinate + H+ + NADPH => NADP+ + 2,3,4,5-Tetrahydrodipicolinate in the cytosol. Dihydrodipicolinate reductase (NADPH) (EC 1.3.1.26), encoded by WP_012877992.1.
- H2O + Succinyl-CoA + 2,3,4,5-Tetrahydrodipicolinate => CoA + N-Succinyl-2-L-amino-6-oxoheptanedioate in the cytosol. Tetrahydrodipicolinate succinylase (EC 2.3.1.117), encoded by WP_012877748.1 or WP_012879444.1.
- 2-Oxoglutarate + N-Succinyl-LL-2,6-diaminoheptanedioate <=> L-Glutamate + N-Succinyl-2-L-amino-6-oxoheptanedioate in the cytosol. Succinyldiaminopimelate transaminase (EC 2.6.1.17), encoded by WP_012877744.1 or WP_041582751.1.
- ATP + L-Homoserine => ADP + H+ + O-Phospho-L-homoserine in the cytosol. Homoserine kinase (EC 2.7.1.39), encoded by WP_012879220.1.
- H2O + O-Phospho-L-homoserine => Phosphate + L-Threonine in the cytosol. Threonine synthase (EC 4.2.3.1), encoded by WP_012879221.1.
- H2O + N-Succinyl-LL-2,6-diaminoheptanedioate => LL-2,6-Diaminoheptanedioate + Succinate in the cytosol. Succinyl-diaminopimelate desuccinylase (EC 3.5.1.18), encoded by WP_012877749.1.
- LL-2,6-Diaminoheptanedioate <=> Meso-2,6-Diaminoheptanedioate in the cytosol. Diaminopimelate epimerase (EC 5.1.1.7), encoded by WP_012878026.1.
- Meso-2,6-Diaminoheptanedioate + H+ => CO2 + L-Lysine in the cytosol. Diaminopimelate decarboxylase (EC 4.1.1.20), encoded by WP_012879223.1.